L-lysine biosynthesis via AAA pathway in Flavobacterium psychrolimnae

Class: Amino-acid biosynthesis. Proteins placed by automatic annotation (unreviewed entries).

Sub-pathway: L-lysine from L-alpha-aminoadipate (fungal route)
Step 3 of 3: saccharopine dehydrogenase (NAD(+), L-lysine-forming) (EC 1.5.1.7). Genes: DR980_09735 (A0A366B1M7)
  L-saccharopine + NAD(+) + H2O = L-lysine + 2-oxoglutarate + NADH + H(+) [RHEA:12440]
